MLOC_44514 targets
Hordeum vulgare, PlantRegMap

Method: promoter scan with the factor's binding motif, no further support

Genes with the motif in their promoter (1569):
EPlHVUG00000010061, MLOC_10012, MLOC_10030, MLOC_10076, MLOC_10140, MLOC_10170, MLOC_10186, MLOC_10208, MLOC_10223, MLOC_10265, MLOC_10272, MLOC_10311, MLOC_10343, MLOC_10360, MLOC_10408, MLOC_10411, MLOC_10443, MLOC_10449, MLOC_10457, MLOC_10533, MLOC_10562, MLOC_1068, MLOC_10715, MLOC_10745, MLOC_10762,
MLOC_10855, MLOC_1088, MLOC_10953, MLOC_10987, MLOC_1104, MLOC_11060, MLOC_11084, MLOC_11130, MLOC_11149, MLOC_11161, MLOC_11203, MLOC_11275, MLOC_11292, MLOC_11293, MLOC_11363, MLOC_11441, MLOC_11448, MLOC_11485, MLOC_11512, MLOC_11527, MLOC_11530, MLOC_11531, MLOC_11534, MLOC_11593, MLOC_11650,
MLOC_11691, MLOC_11726, MLOC_11730, MLOC_11818, MLOC_11868, MLOC_11885, MLOC_11893, MLOC_11900, MLOC_11917, MLOC_11918, MLOC_11986, MLOC_12056, MLOC_12068, MLOC_12086, MLOC_12169, MLOC_1221, MLOC_12212, MLOC_12260, MLOC_12347, MLOC_12420, MLOC_12442, MLOC_12468, MLOC_12549, MLOC_12561, MLOC_12602,
MLOC_12628, MLOC_12664, MLOC_12709, MLOC_12827, MLOC_12870, MLOC_12900, MLOC_12952, MLOC_12967, MLOC_12968, MLOC_12976, MLOC_12978, MLOC_13034, MLOC_13035, MLOC_1306, MLOC_13167, MLOC_13207, MLOC_13213, MLOC_13228, MLOC_13234, MLOC_13285, MLOC_13288, MLOC_13520, MLOC_13623, MLOC_13640, MLOC_13648,
MLOC_13704, MLOC_13716, MLOC_13752, MLOC_13809, MLOC_13828, MLOC_13879, MLOC_13912, MLOC_13941, MLOC_14014, MLOC_14017, MLOC_14021, MLOC_14032, MLOC_14091, MLOC_14151, MLOC_14178, MLOC_14212, MLOC_14230, MLOC_14280, MLOC_14286, MLOC_14316, MLOC_14402, MLOC_14405, MLOC_14407, MLOC_14437, MLOC_14462,
MLOC_14475, MLOC_14497, MLOC_14514, MLOC_14640, MLOC_14644, MLOC_14727, MLOC_14760, MLOC_14761, MLOC_14802, MLOC_14837, MLOC_14874, MLOC_14890, MLOC_14910, MLOC_14917, MLOC_14923, MLOC_1496, MLOC_14968, MLOC_15011, MLOC_15043, MLOC_15109, MLOC_15135, MLOC_15145, MLOC_15149, MLOC_15165, MLOC_15169,
MLOC_15316, MLOC_15403, MLOC_15411, MLOC_15496, MLOC_15498, MLOC_15506, MLOC_15556, MLOC_15589, MLOC_15678, MLOC_15694, MLOC_15697, MLOC_15704, MLOC_15741, MLOC_15831, MLOC_15853, MLOC_15887, MLOC_15927, MLOC_15936, MLOC_15962, MLOC_15977, MLOC_16020, MLOC_16084, MLOC_16149, MLOC_16156, MLOC_16188,
MLOC_16205, MLOC_16233, MLOC_16240, MLOC_16345, MLOC_16375, MLOC_16398, MLOC_16521, MLOC_16522, MLOC_16577, MLOC_1658, MLOC_16588, MLOC_16609, MLOC_16613, MLOC_16652, MLOC_16674, MLOC_16742, MLOC_16746, MLOC_16760, MLOC_16787, MLOC_16824, MLOC_16929, MLOC_16989, MLOC_17002, MLOC_17013, MLOC_17102,
MLOC_17130, MLOC_17298, MLOC_17502, MLOC_17537, MLOC_17554, MLOC_17594, MLOC_1760, MLOC_17642, MLOC_17713, MLOC_17736, MLOC_17741, MLOC_17779, MLOC_17826, MLOC_17849, MLOC_17853, MLOC_17885, MLOC_17902, MLOC_17935, MLOC_17956, MLOC_18003, MLOC_18030, MLOC_18065, MLOC_18092, MLOC_18114, MLOC_18134,
MLOC_18180, MLOC_18401, MLOC_18410, MLOC_18490, MLOC_18493, MLOC_18525, MLOC_18553, MLOC_18612, MLOC_18725, MLOC_18768, MLOC_18857, MLOC_18867, MLOC_18929, MLOC_19090, MLOC_19231, MLOC_19246, MLOC_19253, MLOC_19301, MLOC_19312, MLOC_19326, MLOC_19332, MLOC_19378, MLOC_19453, MLOC_19484, MLOC_19493,
MLOC_19501, MLOC_19554, MLOC_19734, MLOC_19772, MLOC_19884, MLOC_19949, MLOC_19955, MLOC_19956, MLOC_20070, MLOC_20119, MLOC_2019, MLOC_20210, MLOC_20284, MLOC_20318, MLOC_20397, MLOC_20458, MLOC_20538, MLOC_20545, MLOC_2056, MLOC_20566, MLOC_2075, MLOC_20776, MLOC_20821, MLOC_20864, MLOC_20912,
MLOC_20960, MLOC_20976, MLOC_21017, MLOC_21066, MLOC_21279, MLOC_21399, MLOC_21432, MLOC_21456, MLOC_21490, MLOC_21496, MLOC_21507, MLOC_21519, MLOC_21527, MLOC_21585, MLOC_21602, MLOC_21622, MLOC_2164, MLOC_21861, MLOC_21930, MLOC_21982, MLOC_22001, MLOC_22028, MLOC_22085, MLOC_22178, MLOC_2218,
MLOC_22278, MLOC_22348, MLOC_22532, MLOC_2259, MLOC_22651, MLOC_22697, MLOC_22824, MLOC_22881, MLOC_22928, MLOC_23024, MLOC_23044, MLOC_23086, MLOC_23199, MLOC_23297, MLOC_23329, MLOC_23518, MLOC_23584, MLOC_23809, MLOC_23856, MLOC_2395, MLOC_23954, MLOC_24177, MLOC_2429, MLOC_2431, MLOC_24388,
MLOC_2439, MLOC_24404, MLOC_24574, MLOC_24631, MLOC_2467, MLOC_24755, MLOC_24874, MLOC_25129, MLOC_25236, MLOC_2539, MLOC_25577, MLOC_25595, MLOC_25825, MLOC_25893, MLOC_2594, MLOC_26218, MLOC_26374, MLOC_2642, MLOC_26433, MLOC_26876, MLOC_26911, MLOC_26912, MLOC_2714, MLOC_27287, MLOC_27364,
MLOC_27605, MLOC_279, MLOC_28437, MLOC_28832, MLOC_28942, MLOC_28959, MLOC_29012, MLOC_29062, MLOC_2924, MLOC_29498, MLOC_295, MLOC_29808, MLOC_29935, MLOC_29995, MLOC_30140, MLOC_30192, MLOC_30417, MLOC_30712, MLOC_3087, MLOC_30925, MLOC_31062, MLOC_31106, MLOC_31124, MLOC_31198, MLOC_31293,
MLOC_31328, MLOC_31380, MLOC_31474, MLOC_31567, MLOC_31575, MLOC_31794, MLOC_31922, MLOC_32003, MLOC_32042, MLOC_32229, MLOC_32369, MLOC_32433, MLOC_3255, MLOC_32998, MLOC_33143, MLOC_3328, MLOC_33422, MLOC_3345, MLOC_33499, MLOC_33508, MLOC_33538, MLOC_33688, MLOC_33833, MLOC_33922, MLOC_34262,
MLOC_34282, MLOC_34318, MLOC_34517, MLOC_34525, MLOC_34549, MLOC_34615, MLOC_34619, MLOC_34636, MLOC_34640, MLOC_34659, MLOC_34662, MLOC_34683, MLOC_34735, MLOC_34746, MLOC_3477, MLOC_34803, MLOC_34889, MLOC_34910, MLOC_34939, MLOC_34955, MLOC_35, MLOC_35016, MLOC_35043, MLOC_35121, MLOC_35354,
MLOC_35776, MLOC_35957, MLOC_36035, MLOC_3611, MLOC_36341, MLOC_36354, MLOC_36363, MLOC_36364, MLOC_36465, MLOC_36466, MLOC_36472, MLOC_36488, MLOC_36550, MLOC_36568, MLOC_36573, MLOC_36640, MLOC_36782, MLOC_36826, MLOC_36991, MLOC_37029, MLOC_37056, MLOC_37098, MLOC_37134, MLOC_37174, MLOC_3718,
MLOC_37196, MLOC_37219, MLOC_37228, MLOC_3723, MLOC_37289, MLOC_37298, MLOC_37359, MLOC_37394, MLOC_3742, MLOC_37479, MLOC_37536, MLOC_37545, MLOC_37569, MLOC_37587, MLOC_37609, MLOC_37631, MLOC_37689, MLOC_37707, MLOC_37725, MLOC_3773, MLOC_37780, MLOC_37813, MLOC_37856, MLOC_3789, MLOC_37948,
MLOC_38005, MLOC_38046, MLOC_38061, MLOC_38066, MLOC_38080, MLOC_38103, MLOC_38189, MLOC_38288, MLOC_38311, MLOC_38328, MLOC_38342, MLOC_38368, MLOC_3850, MLOC_38535, MLOC_38574, MLOC_38622, MLOC_38629, MLOC_38647, MLOC_38673, MLOC_38704, MLOC_38729, MLOC_38753, MLOC_38754, MLOC_38775, MLOC_39001,
MLOC_39053, MLOC_3906, MLOC_39105, MLOC_39111, MLOC_39114, MLOC_39183, MLOC_39270, MLOC_39291, MLOC_39324, MLOC_39433, MLOC_39474, MLOC_39478, MLOC_39533, MLOC_39569, MLOC_39632, MLOC_39690, MLOC_3981, MLOC_39819, MLOC_39887, MLOC_39897, MLOC_39951, MLOC_4000, MLOC_40002, MLOC_40022, MLOC_40029,
MLOC_40031, MLOC_4012, MLOC_40267, MLOC_40599, MLOC_4071, MLOC_40850, MLOC_40871, MLOC_4101, MLOC_41241, MLOC_41666, MLOC_4184, MLOC_41854, MLOC_42238, MLOC_4229, MLOC_4257, MLOC_4271, MLOC_4280, MLOC_42840, MLOC_42860, MLOC_43086, MLOC_4332, MLOC_43400, MLOC_43447, MLOC_43556, MLOC_4360,
MLOC_4370, MLOC_43732, MLOC_43860, MLOC_43868, MLOC_43885, MLOC_439, MLOC_4399, MLOC_44017, MLOC_44025, MLOC_44060, MLOC_44064, MLOC_44104, MLOC_44120, MLOC_44143, MLOC_4415, MLOC_44185, MLOC_44228, MLOC_44267, MLOC_44268, MLOC_44275, MLOC_44292, MLOC_44337, MLOC_44350, MLOC_44386, MLOC_44387,
MLOC_44450, MLOC_44490, MLOC_44491, MLOC_44511, MLOC_44514, MLOC_44527, MLOC_44543, MLOC_44606, MLOC_44676, MLOC_44678, MLOC_44751, MLOC_44764, MLOC_44791, MLOC_44858, MLOC_44910, MLOC_44980, MLOC_45001, MLOC_4504, MLOC_4517, MLOC_4524, MLOC_45344, MLOC_45552, MLOC_45689, MLOC_4572, MLOC_45846,
MLOC_46013, MLOC_46016, MLOC_46260, MLOC_46400, MLOC_4683, MLOC_46916, MLOC_4695, MLOC_46970, MLOC_4699, MLOC_47027, MLOC_47070, MLOC_47084, MLOC_4744, MLOC_47445, MLOC_47665, MLOC_4768, MLOC_477, MLOC_47770, MLOC_4793, MLOC_47939, MLOC_4805, MLOC_4807, MLOC_48075, MLOC_48157, MLOC_4841,
MLOC_48455, MLOC_48571, MLOC_4861, MLOC_4872, MLOC_48942, MLOC_4896, MLOC_4903, MLOC_49032, MLOC_49593, MLOC_49689, MLOC_49726, MLOC_49756, MLOC_49822, MLOC_49849, MLOC_49869, MLOC_4990, MLOC_4996, MLOC_50091, MLOC_50130, MLOC_50294, MLOC_50470, MLOC_50598, MLOC_5070, MLOC_50847, MLOC_50898,
MLOC_50950, MLOC_50977, MLOC_50982, MLOC_5099, MLOC_50994, MLOC_51071, MLOC_51090, MLOC_51110, MLOC_51144, MLOC_51152, MLOC_51160, MLOC_5121, MLOC_51241, MLOC_51300, MLOC_51359, MLOC_51377, MLOC_5141, MLOC_5142, MLOC_51427, MLOC_51464, MLOC_51564, MLOC_51591, MLOC_5162, MLOC_51660, MLOC_51773,
MLOC_51817, MLOC_51867, MLOC_5191, MLOC_51930, MLOC_52001, MLOC_52112, MLOC_52128, MLOC_52161, MLOC_52174, MLOC_52242, MLOC_523, MLOC_5232, MLOC_52327, MLOC_52366, MLOC_52374, MLOC_52428, MLOC_52516, MLOC_52533, MLOC_52534, MLOC_52549, MLOC_52572, MLOC_52579, MLOC_52585, MLOC_52610, MLOC_52687,
MLOC_52707, MLOC_52708, MLOC_5274, MLOC_52896, MLOC_52927, MLOC_52930, MLOC_5296, MLOC_52962, MLOC_52979, MLOC_53011, MLOC_53035, MLOC_53102, MLOC_53147, MLOC_53153, MLOC_53156, MLOC_53194, MLOC_53242, MLOC_53251, MLOC_53285, MLOC_53406, MLOC_53466, MLOC_53476, MLOC_53537, MLOC_53551, MLOC_53578,
MLOC_53626, MLOC_5371, MLOC_53721, MLOC_53739, MLOC_53767, MLOC_53768, MLOC_5379, MLOC_53797, MLOC_53895, MLOC_5392, MLOC_53920, MLOC_53923, MLOC_53936, MLOC_53973, MLOC_53977, MLOC_53983, MLOC_53985, MLOC_53993, MLOC_54057, MLOC_54059, MLOC_5412, MLOC_54128, MLOC_54154, MLOC_54176, MLOC_54198,
MLOC_54227, MLOC_5432, MLOC_54336, MLOC_54346, MLOC_54379, MLOC_54408, MLOC_54417, MLOC_5442, MLOC_54461, MLOC_54466, MLOC_54481, MLOC_54510, MLOC_54559, MLOC_54598, MLOC_54618, MLOC_54619, MLOC_5462, MLOC_54626, MLOC_54675, MLOC_54700, MLOC_54709, MLOC_54743, MLOC_54754, MLOC_54788, MLOC_54795,
MLOC_54862, MLOC_54883, MLOC_54921, MLOC_54953, MLOC_54966, MLOC_54991, MLOC_5502, MLOC_55101, MLOC_55129, MLOC_55138, MLOC_55160, MLOC_55180, MLOC_55239, MLOC_55248, MLOC_55323, MLOC_55351, MLOC_5537, MLOC_55378, MLOC_55407, MLOC_55413, MLOC_55415, MLOC_55423, MLOC_55469, MLOC_55507, MLOC_55528,
MLOC_55588, MLOC_55612, MLOC_55615, MLOC_55676, MLOC_55720, MLOC_55728, MLOC_55792, MLOC_55815, MLOC_55821, MLOC_55837, MLOC_55855, MLOC_55862, MLOC_55879, MLOC_5591, MLOC_55934, MLOC_55936, MLOC_55967, MLOC_55995, MLOC_5600, MLOC_56018, MLOC_56031, MLOC_56095, MLOC_5610, MLOC_56149, MLOC_56151,
MLOC_56159, MLOC_56184, MLOC_56191, MLOC_56230, MLOC_56244, MLOC_56246, MLOC_56311, MLOC_56410, MLOC_56422, MLOC_5645, MLOC_56459, MLOC_56507, MLOC_56527, MLOC_56529, MLOC_56544, MLOC_5657, MLOC_56621, MLOC_56681, MLOC_56702, MLOC_56716, MLOC_56756, MLOC_56804, MLOC_56806, MLOC_5693, MLOC_56952,
MLOC_56998, MLOC_57002, MLOC_57106, MLOC_57126, MLOC_57150, MLOC_57259, MLOC_57285, MLOC_57290, MLOC_57298, MLOC_57340, MLOC_57378, MLOC_57397, MLOC_57484, MLOC_57514, MLOC_57521, MLOC_57591, MLOC_57602, MLOC_57630, MLOC_57642, MLOC_57650, MLOC_57657, MLOC_57670, MLOC_57684, MLOC_57700, MLOC_57703,
MLOC_57710, MLOC_57721, MLOC_57751, MLOC_57773, MLOC_57784, MLOC_57879, MLOC_57916, MLOC_57944, MLOC_57947, MLOC_57976, MLOC_57977, MLOC_58024, MLOC_58045, MLOC_58086, MLOC_58123, MLOC_58213, MLOC_58220, MLOC_58264, MLOC_58302, MLOC_58328, MLOC_58350, MLOC_58465, MLOC_58492, MLOC_58514, MLOC_58529,
MLOC_58540, MLOC_58623, MLOC_58626, MLOC_58627, MLOC_5871, MLOC_58719, MLOC_58736, MLOC_58763, MLOC_58764, MLOC_58773, MLOC_58803, MLOC_58848, MLOC_58866, MLOC_58876, MLOC_58886, MLOC_58935, MLOC_58950, MLOC_58956, MLOC_58964, MLOC_58976, MLOC_58998, MLOC_58999, MLOC_59006, MLOC_59039, MLOC_59049,
MLOC_5906, MLOC_59070, MLOC_59075, MLOC_59079, MLOC_59084, MLOC_59087, MLOC_59107, MLOC_5912, MLOC_59195, MLOC_59320, MLOC_59328, MLOC_5933, MLOC_59333, MLOC_59351, MLOC_59370, MLOC_59413, MLOC_59427, MLOC_59452, MLOC_59531, MLOC_59557, MLOC_59583, MLOC_59593, MLOC_59613, MLOC_59648, MLOC_59653,
MLOC_59655, MLOC_59656, MLOC_59669, MLOC_59691, MLOC_59709, MLOC_59718, MLOC_59731, MLOC_59747, MLOC_59770, MLOC_59847, MLOC_59903, MLOC_59964, MLOC_59966, MLOC_59970, MLOC_59988, MLOC_60006, MLOC_60022, MLOC_60038, MLOC_60048, MLOC_60110, MLOC_60120, MLOC_60157, MLOC_60369, MLOC_60452, MLOC_60453,
MLOC_60460, MLOC_60480, MLOC_60490, MLOC_60542, MLOC_60568, MLOC_60623, MLOC_60642, MLOC_60654, MLOC_60663, MLOC_6069, MLOC_60733, MLOC_60762, MLOC_6077, MLOC_60795, MLOC_60802, MLOC_60803, MLOC_60843, MLOC_60867, MLOC_60921, MLOC_60935, MLOC_60945, MLOC_60975, MLOC_61116, MLOC_61131, MLOC_61145,
MLOC_61146, MLOC_61174, MLOC_61231, MLOC_61338, MLOC_61340, MLOC_61341, MLOC_61347, MLOC_61353, MLOC_61356, MLOC_61361, MLOC_61366, MLOC_61377, MLOC_61430, MLOC_61437, MLOC_61444, MLOC_61462, MLOC_61465, MLOC_61507, MLOC_6154, MLOC_61579, MLOC_61603, MLOC_61611, MLOC_61612, MLOC_61639, MLOC_61642,
MLOC_61675, MLOC_61726, MLOC_61727, MLOC_61805, MLOC_61816, MLOC_6182, MLOC_61831, MLOC_61859, MLOC_61951, MLOC_62068, MLOC_6217, MLOC_62170, MLOC_62171, MLOC_62172, MLOC_62296, MLOC_6230, MLOC_62323, MLOC_62326, MLOC_62330, MLOC_6234, MLOC_62347, MLOC_62390, MLOC_62427, MLOC_62441, MLOC_62487,
MLOC_62498, MLOC_62499, MLOC_62548, MLOC_62565, MLOC_62617, MLOC_62633, MLOC_62657, MLOC_62684, MLOC_62718, MLOC_62730, MLOC_62765, MLOC_62787, MLOC_6280, MLOC_62834, MLOC_62844, MLOC_62877, MLOC_62925, MLOC_62955, MLOC_6300, MLOC_63002, MLOC_63006, MLOC_63089, MLOC_6315, MLOC_63156, MLOC_63314,
MLOC_63349, MLOC_6335, MLOC_6337, MLOC_63522, MLOC_63525, MLOC_6356, MLOC_63658, MLOC_63675, MLOC_63685, MLOC_63718, MLOC_63773, MLOC_63774, MLOC_63781, MLOC_63844, MLOC_63862, MLOC_63900, MLOC_63996, MLOC_64012, MLOC_64045, MLOC_64166, MLOC_64234, MLOC_64308, MLOC_64338, MLOC_64344, MLOC_64392,
MLOC_64398, MLOC_64422, MLOC_64451, MLOC_64454, MLOC_64461, MLOC_6447, MLOC_64475, MLOC_645, MLOC_64518, MLOC_64567, MLOC_64596, MLOC_64650, MLOC_64731, MLOC_64741, MLOC_64742, MLOC_64780, MLOC_64804, MLOC_64811, MLOC_64822, MLOC_64856, MLOC_64864, MLOC_64875, MLOC_64879, MLOC_64885, MLOC_6494,
MLOC_64945, MLOC_64958, MLOC_64977, MLOC_64988, MLOC_65048, MLOC_65067, MLOC_65125, MLOC_65175, MLOC_65181, MLOC_65219, MLOC_65223, MLOC_65231, MLOC_65264, MLOC_65275, MLOC_65312, MLOC_65342, MLOC_65356, MLOC_65378, MLOC_65390, MLOC_65392, MLOC_65396, MLOC_65451, MLOC_65478, MLOC_65493, MLOC_65562,
MLOC_65568, MLOC_65639, MLOC_65648, MLOC_6568, MLOC_65694, MLOC_65725, MLOC_65774, MLOC_6579, MLOC_65818, MLOC_6582, MLOC_65825, MLOC_65833, MLOC_65849, MLOC_6586, MLOC_65881, MLOC_65908, MLOC_65914, MLOC_65945, MLOC_65972, MLOC_65989, MLOC_66000, MLOC_66006, MLOC_66038, MLOC_66057, MLOC_6606,
MLOC_66075, MLOC_66076, MLOC_66090, MLOC_66109, MLOC_66115, MLOC_66145, MLOC_66148, MLOC_66181, MLOC_66196, MLOC_66336, MLOC_66364, MLOC_66367, MLOC_66388, MLOC_66389, MLOC_66405, MLOC_66409, MLOC_66415, MLOC_66421, MLOC_66453, MLOC_66537, MLOC_66551, MLOC_66562, MLOC_66641, MLOC_66650, MLOC_66674,
MLOC_66720, MLOC_6679, MLOC_66817, MLOC_6685, MLOC_66856, MLOC_66878, MLOC_66880, MLOC_6691, MLOC_66946, MLOC_6706, MLOC_67073, MLOC_6708, MLOC_67100, MLOC_67112, MLOC_67180, MLOC_67190, MLOC_67202, MLOC_67265, MLOC_67268, MLOC_67303, MLOC_6731, MLOC_67350, MLOC_67356, MLOC_6736, MLOC_67366,
MLOC_67372, MLOC_67377, MLOC_67396, MLOC_67417, MLOC_67422, MLOC_6759, MLOC_67633, MLOC_67649, MLOC_67679, MLOC_67698, MLOC_67736, MLOC_6781, MLOC_67821, MLOC_67830, MLOC_67854, MLOC_67884, MLOC_67886, MLOC_67894, MLOC_67985, MLOC_67991, MLOC_6800, MLOC_68132, MLOC_68174, MLOC_68183, MLOC_6821,
MLOC_68234, MLOC_68237, MLOC_68259, MLOC_68318, MLOC_68391, MLOC_68414, MLOC_68421, MLOC_68423, MLOC_68424, MLOC_6843, MLOC_68437, MLOC_68460, MLOC_6853, MLOC_68534, MLOC_68560, MLOC_68595, MLOC_68641, MLOC_68710, MLOC_68732, MLOC_68759, MLOC_68859, MLOC_68892, MLOC_68965, MLOC_69000, MLOC_69034,
MLOC_69072, MLOC_69110, MLOC_69162, MLOC_69184, MLOC_69213, MLOC_69247, MLOC_69265, MLOC_69302, MLOC_69378, MLOC_69392, MLOC_6942, MLOC_69426, MLOC_6943, MLOC_6948, MLOC_69519, MLOC_69572, MLOC_6958, MLOC_69617, MLOC_69714, MLOC_6976, MLOC_69770, MLOC_69818, MLOC_69888, MLOC_70041, MLOC_70079,
MLOC_70099, MLOC_70100, MLOC_70149, MLOC_70176, MLOC_70219, MLOC_70254, MLOC_70309, MLOC_70352, MLOC_70436, MLOC_70480, MLOC_70552, MLOC_70597, MLOC_7062, MLOC_70666, MLOC_70693, MLOC_70735, MLOC_7074, MLOC_70788, MLOC_70895, MLOC_70918, MLOC_70921, MLOC_7094, MLOC_70958, MLOC_71134, MLOC_71150,
MLOC_71186, MLOC_71258, MLOC_71261, MLOC_71280, MLOC_71296, MLOC_71314, MLOC_71378, MLOC_71397, MLOC_71446, MLOC_71450, MLOC_71530, MLOC_71534, MLOC_71541, MLOC_71555, MLOC_71715, MLOC_71725, MLOC_71728, MLOC_71739, MLOC_7177, MLOC_71860, MLOC_71862, MLOC_71887, MLOC_7196, MLOC_72026, MLOC_72034,
MLOC_7215, MLOC_72157, MLOC_72199, MLOC_72201, MLOC_72239, MLOC_7225, MLOC_72346, MLOC_72375, MLOC_7254, MLOC_72558, MLOC_72595, MLOC_72614, MLOC_72651, MLOC_72673, MLOC_72738, MLOC_72802, MLOC_72891, MLOC_7293, MLOC_73000, MLOC_73049, MLOC_73079, MLOC_73143, MLOC_73185, MLOC_73194, MLOC_73196,
MLOC_73216, MLOC_73233, MLOC_73238, MLOC_73241, MLOC_73250, MLOC_73259, MLOC_7337, MLOC_73489, MLOC_73506, MLOC_73528, MLOC_73614, MLOC_73766, MLOC_73792, MLOC_73803, MLOC_73868, MLOC_73986, MLOC_74047, MLOC_74069, MLOC_74169, MLOC_74251, MLOC_74281, MLOC_74313, MLOC_74354, MLOC_74374, MLOC_74410,
MLOC_74416, MLOC_74457, MLOC_74595, MLOC_74627, MLOC_74653, MLOC_74679, MLOC_74728, MLOC_74749, MLOC_74750, MLOC_74816, MLOC_74857, MLOC_74862, MLOC_74970, MLOC_74982, MLOC_75007, MLOC_75077, MLOC_75092, MLOC_75102, MLOC_75153, MLOC_75155, MLOC_75157, MLOC_7519, MLOC_75214, MLOC_75245, MLOC_75307,
MLOC_75346, MLOC_75369, MLOC_75411, MLOC_75447, MLOC_75458, MLOC_75478, MLOC_75484, MLOC_75504, MLOC_7551, MLOC_75541, MLOC_75554, MLOC_75743, MLOC_75794, MLOC_7581, MLOC_75859, MLOC_75951, MLOC_76049, MLOC_76130, MLOC_76230, MLOC_76253, MLOC_76264, MLOC_7629, MLOC_76316, MLOC_76374, MLOC_76488,
MLOC_7650, MLOC_76546, MLOC_76578, MLOC_76586, MLOC_76596, MLOC_76600, MLOC_76611, MLOC_76661, MLOC_76780, MLOC_76791, MLOC_76793, MLOC_76794, MLOC_76839, MLOC_76899, MLOC_76961, MLOC_77003, MLOC_7701, MLOC_77043, MLOC_77080, MLOC_77097, MLOC_77172, MLOC_77190, MLOC_77255, MLOC_77271, MLOC_77289,
MLOC_7731, MLOC_77347, MLOC_7735, MLOC_77359, MLOC_77519, MLOC_77571, MLOC_77680, MLOC_77692, MLOC_77694, MLOC_7773, MLOC_77746, MLOC_77880, MLOC_7791, MLOC_77986, MLOC_77989, MLOC_7799, MLOC_78076, MLOC_78135, MLOC_78209, MLOC_7825, MLOC_78268, MLOC_78275, MLOC_78303, MLOC_78452, MLOC_78519,
MLOC_78559, MLOC_78575, MLOC_78617, MLOC_78744, MLOC_78779, MLOC_78783, MLOC_78939, MLOC_78955, MLOC_78957, MLOC_79033, MLOC_79101, MLOC_79160, MLOC_79171, MLOC_79176, MLOC_79378, MLOC_79415, MLOC_79669, MLOC_79868, MLOC_79918, MLOC_79920, MLOC_79967, MLOC_79973, MLOC_79993, MLOC_80000, MLOC_80137,
MLOC_80151, MLOC_80246, MLOC_8032, MLOC_80341, MLOC_80474, MLOC_80495, MLOC_80531, MLOC_80550, MLOC_80708, MLOC_80753, MLOC_8081, MLOC_80839, MLOC_80844, MLOC_80892, MLOC_81027, MLOC_81070, MLOC_81111, MLOC_8121, MLOC_81211, MLOC_8124, MLOC_81385, MLOC_8139, MLOC_81543, MLOC_81553, MLOC_81750,
MLOC_81773, MLOC_81781, MLOC_81807, MLOC_81883, MLOC_81895, MLOC_81970, MLOC_82045, MLOC_82054, MLOC_82073, MLOC_8240, MLOC_8248, MLOC_8469, MLOC_8820, MLOC_9291, MLOC_9778, MLOC_9795, MLOC_9949, MLOC_9982, MLOC_9992
